Sucrose metabolism in Robinsoniella peoriensis

Class: Glycan biosynthesis. Proteins placed by automatic annotation (unreviewed entries).

Other members. Genes: scrB (DSM106044_02045, A0A4U8QAJ4)
